Pathway: Porphyrin metabolism - Phocaeicola vulgatus
KEGG pathway bvu00860
Organism: Phocaeicola vulgatus (Prokaryotes > Bacteria > Bacteroidota > Phocaeicola)
Genes are placed on KEGG's reference pathway by orthology. The organism may not use every step.
Class: Metabolism > Metabolism of cofactors and vitamins

Cobalamin biosynthesis, cobyrinate a,c-diamide => cobalamin (module M00122, complete in this genome):
1. Cob(II)yrinate a,c diamide => Adenosyl cobyrinate a,c diamide. 2 ATP + 2 Cob(II)yrinate a,c diamide + [Reduced NADPH---hemoprotein reductase] <=> 2 Triphosphate + 2 Adenosyl cobyrinate a,c diamide + [Oxidized NADPH---hemoprotein reductase] (R12184, EC 2.5.1.17). Catalysed by cob(I)alamin adenosyltransferase: BVU_1468, BVU_3114.
2. Adenosyl cobyrinate a,c diamide => Adenosyl cobyrinate hexaamide. Adenosyl cobyrinate a,c diamide + 4 L-Glutamine + 4 ATP + 4 H2O <=> Adenosyl cobyrinate hexaamide + 4 L-Glutamate + 4 Orthophosphate + 4 ADP (R05225, EC 6.3.5.10). Catalysed by adenosylcobyric acid synthase: BVU_3115.
3. Adenosyl cobyrinate hexaamide => Adenosyl cobinamide. ATP + Adenosyl cobyrinate hexaamide + (R)-1-Aminopropan-2-ol <=> ADP + Orthophosphate + Adenosyl cobinamide (R07302, EC 6.3.1.10). Catalysed by adenosylcobinamide-phosphate synthase: BVU_3117.
4. Adenosyl cobinamide => Adenosyl cobinamide phosphate. Adenosyl cobinamide + ATP <=> Adenosyl cobinamide phosphate + ADP (R05221, EC 2.7.1.156). Catalysed by adenosylcobinamide kinase / adenosylcobinamide-phosphate guanylyltransferase: BVU_3151. Alternatively: Adenosyl cobinamide + GTP <=> Adenosyl cobinamide phosphate + GDP (R06558, EC 2.7.1.156). Catalysed by adenosylcobinamide kinase / adenosylcobinamide-phosphate guanylyltransferase: BVU_3151.
* Alternative to steps 3-4: Adenosyl cobyrinate hexaamide => Adenosyl cobinamide phosphate. Adenosyl cobyrinate hexaamide + D-1-Aminopropan-2-ol O-phosphate + ATP <=> Adenosyl cobinamide phosphate + ADP + Orthophosphate (R06529, EC 6.3.1.10). Catalysed by adenosylcobinamide-phosphate synthase: BVU_3117.
5. Adenosyl cobinamide phosphate => Adenosine-GDP-cobinamide. Adenosyl cobinamide phosphate + GTP <=> Adenosine-GDP-cobinamide + Diphosphate (R05222, EC 2.7.7.62). Catalysed by adenosylcobinamide kinase / adenosylcobinamide-phosphate guanylyltransferase: BVU_3151.
6. New starting compound: Dimethylbenzimidazole => N1-(5-Phospho-alpha-D-ribosyl)-5,6-dimethylbenzimidazole. Nicotinate D-ribonucleotide + Dimethylbenzimidazole <=> Nicotinate + N1-(5-Phospho-alpha-D-ribosyl)-5,6-dimethylbenzimidazole + H+ (R04148, EC 2.4.2.21). Catalysed by nicotinate-nucleotide--dimethylbenzimidazole phosphoribosyltransferase: BVU_3150.
7. N1-(5-Phospho-alpha-D-ribosyl)-5,6-dimethylbenzimidazole => alpha-Ribazole. N1-(5-Phospho-alpha-D-ribosyl)-5,6-dimethylbenzimidazole + H2O <=> alpha-Ribazole + Orthophosphate (R04594, EC 3.1.3.73). Catalysed by alpha-ribazole phosphatase: BVU_3148.
8. Adenosine-GDP-cobinamide + alpha-Ribazole => Cobamide coenzyme. Cobamide coenzyme + GMP <=> Adenosine-GDP-cobinamide + alpha-Ribazole (R05223, EC 2.7.8.26). Catalysed by adenosylcobinamide-GDP ribazoletransferase: BVU_3149.

Further reactions:
* Sirohydrochlorin => Cobalt-sirohydrochlorin. Sirohydrochlorin + Cobalt ion <=> Cobalt-sirohydrochlorin + 2 H+ (R05807, EC 4.99.1.3). Catalysed by sirohydrochlorin cobaltochelatase: BVU_3107.
* Cobalt-sirohydrochlorin => Cobalt-factor III. Cobalt-sirohydrochlorin + S-Adenosyl-L-methionine <=> Cobalt-factor III + S-Adenosyl-L-homocysteine (R05808, EC 2.1.1.151). Catalysed by precorrin-2/cobalt-factor-2 C20-methyltransferase: BVU_3076.
* Cobalt-precorrin 5B => Cobalt-precorrin 6. Cobalt-precorrin 5B + S-Adenosyl-L-methionine <=> Cobalt-precorrin 6 + S-Adenosyl-L-homocysteine (R07773, EC 2.1.1.195). Catalysed by cobalt-precorrin-5B (C1)-methyltransferase: BVU_3080.
* Cobalt-dihydro-precorrin 6 => Cobalt-precorrin 7. Cobalt-dihydro-precorrin 6 + S-Adenosyl-L-methionine <=> Cobalt-precorrin 7 + S-Adenosyl-L-homocysteine + CO2 (R07774, EC 2.1.1.196). Catalysed by precorrin-6B C5,15-methyltransferase / cobalt-precorrin-6B C5,C15-methyltransferase: BVU_3082.
* Cobalt-precorrin 7 => Cobalt-precorrin 8. Cobalt-precorrin 7 + S-Adenosyl-L-methionine <=> Cobalt-precorrin 8 + S-Adenosyl-L-homocysteine (R07775, EC 2.1.1.289). Catalysed by precorrin-6B C5,15-methyltransferase / cobalt-precorrin-6B C5,C15-methyltransferase: BVU_3082.
* Cobyrinate => Cob(II)yrinate a,c diamide. Cobyrinate + 2 L-Glutamine + 2 ATP + 2 H2O <=> Cob(II)yrinate a,c diamide + 2 L-Glutamate + 2 ADP + 2 Orthophosphate (R05815, EC 6.3.5.11). Catalysed by cobyrinic acid a,c-diamide synthase: BVU_3113.
* Precorrin 2 => Precorrin 3A. S-Adenosyl-L-methionine + Precorrin 2 <=> S-Adenosyl-L-homocysteine + Precorrin 3A + H+ (R03948, EC 2.1.1.130). Catalysed by precorrin-2/cobalt-factor-2 C20-methyltransferase: BVU_3076.
* Precorrin 6Y => Precorrin 8X. 2 S-Adenosyl-L-methionine + Precorrin 6Y <=> 2 S-Adenosyl-L-homocysteine + Precorrin 8X + CO2 (R05149, EC 2.1.1.132). Catalysed by precorrin-6B C5,15-methyltransferase / cobalt-precorrin-6B C5,C15-methyltransferase: BVU_3082.
* Hydrogenobyrinate => Hydrogenobyrinate a,c diamide. Hydrogenobyrinate + 2 L-Glutamine + 2 ATP + 2 H2O <=> Hydrogenobyrinate a,c diamide + 2 Orthophosphate + 2 L-Glutamate + 2 ADP (R05224, EC 6.3.5.9). Catalysed by cobyrinic acid a,c-diamide synthase: BVU_3113.
* Hydrogenobyrinate a,c diamide => Cob(II)yrinate a,c diamide. Hydrogenobyrinate a,c diamide + Cobalt ion + ATP + H2O <=> Cob(II)yrinate a,c diamide + Orthophosphate + ADP + H+ (R05227, EC 6.6.1.2). Catalysed by cobaltochelatase CobN: BVU_2194.
* L-Glutamate => L-Glutamyl-tRNA(Glu). tRNA(Glu) + L-Glutamate + ATP <=> L-Glutamyl-tRNA(Glu) + Diphosphate + AMP (R05578, EC 6.1.1.17). Catalysed by glutamyl-tRNA synthetase: BVU_1475.
* Hydroxymethylbilane => Uroporphyrinogen III. Hydroxymethylbilane <=> Uroporphyrinogen III + H2O (R03165, EC 4.2.1.75). Catalysed by uroporphyrinogen-III synthase: BVU_1187.
* Uroporphyrinogen III => Coproporphyrinogen III. Uroporphyrinogen III <=> Coproporphyrinogen III + 4 CO2 (R03197, EC 4.1.1.37). Catalysed by uroporphyrinogen decarboxylase: BVU_2927.
* Cob(I)yrinate a,c diamide => Adenosyl cobyrinate a,c diamide. Cob(I)yrinate a,c diamide + ATP <=> Adenosyl cobyrinate a,c diamide + Triphosphate (R05220, EC 2.5.1.17). Catalysed by cob(I)alamin adenosyltransferase: BVU_1468, BVU_3114.
* Uroporphyrinogen I => Coproporphyrinogen I. Uroporphyrinogen I <=> Coproporphyrinogen I + 4 CO2 (R04972, EC 4.1.1.37). Catalysed by uroporphyrinogen decarboxylase: BVU_2927.
* Fe2+ => Fe3+. Oxygen + 4 Fe2+ + 4 H+ <=> 4 Fe3+ + 2 H2O (R00078, EC 1.16.3.1). Catalysed by bacterioferritin: BVU_3581.
* Cob(I)alamin => Cobamide coenzyme. ATP + Cob(I)alamin <=> Triphosphate + Cobamide coenzyme (R01492, EC 2.5.1.17). Catalysed by cob(I)alamin adenosyltransferase: BVU_1468, BVU_3114.
* L-Threonine O-3-phosphate => D-1-Aminopropan-2-ol O-phosphate. L-Threonine O-3-phosphate <=> D-1-Aminopropan-2-ol O-phosphate + CO2 (R06530, EC 4.1.1.81). Catalysed by threonine-phosphate decarboxylase: BVU_3116.
* Cobinamide => Adenosyl cobinamide. ATP + Cobinamide <=> Triphosphate + Adenosyl cobinamide (R07268, EC 2.5.1.17). Catalysed by cob(I)alamin adenosyltransferase: BVU_1468, BVU_3114.

Modules complete in this genome:
* Cobalamin biosynthesis, cobyrinate a,c-diamide => cobalamin (M00122)
